FoF1-type ATP synthase in Syntrophobacter fumaroxidans MPOB

Genome GCF_000014965.1 (Thermodesulfobacteriota); 9 of 12 orthologous groups present.

- AtpA, FoF1-type ATP synthase, alpha subunit (COG0056; EC 7.1.2.2): SFUM_RS13405 (WP_011699430.1, 505 aa)
  ATP + H2O + 4 H(+)(in) = ADP + phosphate + 5 H(+)(out)
- AtpD, FoF1-type ATP synthase, beta subunit (COG0055; EC 7.1.2.2): SFUM_RS13395 (WP_011699428.1, 469 aa)
  ATP + H2O + 4 H(+)(in) = ADP + phosphate + 5 H(+)(out)
- AtpG, FoF1-type ATP synthase, gamma subunit (COG0224; EC 7.1.2.2): SFUM_RS13400 (WP_011699429.1, 292 aa)
  ATP + H2O + 4 H(+)(in) = ADP + phosphate + 5 H(+)(out)
- AtpH, FoF1-type ATP synthase, delta subunit (COG0712; EC 7.1.2.2): SFUM_RS13410 (WP_011699431.1, 183 aa)
  ATP + H2O + 4 H(+)(in) = ADP + phosphate + 5 H(+)(out)
- AtpC, FoF1-type ATP synthase, epsilon subunit (COG0355; EC 7.1.2.2): SFUM_RS13390 (WP_011699427.1, 134 aa)
  ATP + H2O + 4 H(+)(in) = ADP + phosphate + 5 H(+)(out)
- AtpB, FoF1-type ATP synthase, membrane subunit a (COG0356; EC 7.1.2.2): SFUM_RS08295 (WP_011698462.1, 239 aa)
  ATP + H2O + 4 H(+)(in) = ADP + phosphate + 5 H(+)(out)
- AtpF, FoF1-type ATP synthase, membrane subunit b or b' (COG0711; EC 7.1.2.2): SFUM_RS13415 (WP_011699432.1, 203 aa), SFUM_RS13420 (WP_011699433.1, 141 aa)
  ATP + H2O + 4 H(+)(in) = ADP + phosphate + 5 H(+)(out)
- AtpE, FoF1-type ATP synthase, membrane subunit c/Archaeal/vacuolar-type H+-ATPase, subunit K (COG0636; EC 7.1.2.2): SFUM_RS08290 (WP_083763992.1, 123 aa)
  ATP + H2O + 4 H(+)(in) = ADP + phosphate + 5 H(+)(out)
- AtpZ, FoF1-type ATP synthase AtpZ/Atp1/AtpQ subunit, putative Ca2+/Mg2+ transporter (COG5336; EC 7.1.2.2): SFUM_RS08305 (WP_011698464.1, 79 aa)
  ATP + H2O + 4 H(+)(in) = ADP + phosphate + 5 H(+)(out)
Not found in this genome: AtpI (COG3312), Atp1 (COG5756), AtpR (COG5757)
